A KEGG organism pathway
Organism: Propionibacterium acidifaciens (Prokaryotes > Bacteria > Actinomycetota > Propionibacterium)
Projected from a reference pathway through KEGG orthologs, so not all of it need apply to this organism.

Genes:
EGX94_04125: 5-formyltetrahydrofolate cyclo-ligase [K01934; EC 6.3.3.2]
EGX94_01525: dihydrofolate reductase [K00287; EC 1.5.1.3]
EGX94_04545: glycine hydroxymethyltransferase [K00600; EC 2.1.2.1]
EGX94_01530: thymidylate synthase [K00560; EC 2.1.1.45]
EGX94_07600: homocysteine S-methyltransferase [K00547; EC 2.1.1.10]
metH (EGX94_12880): methionine synthase [K00548; EC 2.1.1.13]

Name of this pathway: Folate transport and metabolism - Propionibacterium acidifaciens
KEGG pathway pacd04981
Class: Organismal Systems > Digestive system
